D-ribose degradation in Geosporobacter ferrireducens

Class: Carbohydrate metabolism. Proteins placed by automatic annotation (unreviewed entries).

Sub-pathway: D-ribose 5-phosphate from beta-D-ribopyranose
Step 2 of 2: ribokinase (EC 2.7.1.15). Genes: rbsK (Gferi_08775, A0A1D8GFH7)
  D-ribose + ATP = D-ribose 5-phosphate + ADP + H(+) [RHEA:13697]
